AGORA2 Anaeroplasma bactoclasticum ATCC 27112: Fructose and mannose metabolism
Organism: Anaeroplasma bactoclasticum ATCC 27112
6 reactions and 8 genes.

- D-Fructose 1-phosphate <=> Dihydroxyacetone phosphate + D-Glyceraldehyde in the cytosol. D-Fructose 1-Phosphate D-Glyceraldehyde-3-Phosphate-Lyase (EC 4.1.2.13), encoded by Anaeroplasma_bactoclasticum_ATCC_27112__.RAST.CDS.1678 or Anaeroplasma_bactoclasticum_ATCC_27112__.RAST.CDS.1682.
- ATP + D-Fructose => ADP + D-Fructose 6-phosphate + H+ in the cytosol. Hexokinase (D-Fructose:ATP) (EC 2.7.1.1, 2.7.1.4), encoded by Anaeroplasma_bactoclasticum_ATCC_27112__.RAST.CDS.948.
- GDP + H+ + D-Mannose 1-phosphate => GDP-alpha-D-mannose(2-) + phosphate in the cytosol. Mannose-1-Phosphate Guanylyltransferase (GDP) (EC 2.7.7.22), encoded by Anaeroplasma_bactoclasticum_ATCC_27112__.RAST.CDS.355.
- GDP-alpha-D-mannose(2-) => GDP-4-dehydro-6-deoxy-alpha-D-mannose(2-) + H2O in the cytosol. GDP-D-Mannose Dehydratase (EC 4.2.1.47), encoded by Anaeroplasma_bactoclasticum_ATCC_27112__.RAST.CDS.357.
- H2O + mannotriose (beta-1,4) <=> D-Galactose + Melibiose in the cytosol. Alpha-galactosidase (EC 3.2.1.22), encoded by Anaeroplasma_bactoclasticum_ATCC_27112__.RAST.CDS.420 or Anaeroplasma_bactoclasticum_ATCC_27112__.RAST.CDS.421.
- D-Mannose 1-phosphate <=> D-Mannose 6-phosphate in the cytosol. Phosphomannomutase (EC 5.4.2.8), encoded by Anaeroplasma_bactoclasticum_ATCC_27112__.RAST.CDS.1445.

Genes: Anaeroplasma_bactoclasticum_ATCC_27112__.RAST.CDS.1678, Anaeroplasma_bactoclasticum_ATCC_27112__.RAST.CDS.1682, Anaeroplasma_bactoclasticum_ATCC_27112__.RAST.CDS.357, Anaeroplasma_bactoclasticum_ATCC_27112__.RAST.CDS.948, Anaeroplasma_bactoclasticum_ATCC_27112__.RAST.CDS.355, Anaeroplasma_bactoclasticum_ATCC_27112__.RAST.CDS.420, Anaeroplasma_bactoclasticum_ATCC_27112__.RAST.CDS.421, Anaeroplasma_bactoclasticum_ATCC_27112__.RAST.CDS.1445